Nucleotide excision repair - Entamoeba dispar
KEGG pathway edi03420
Organism: Entamoeba dispar (Eukaryotes > Protists > Amoebozoa > Entamoeba)
Genes are placed on KEGG's reference pathway by orthology. The organism may not use every step.
Class: Genetic Information Processing > Replication and repair

Nucleotide excision repair (NER) is a mechanism to recognize and repair bulky DNA damage caused by compounds, environmental carcinogens, and exposure to UV-light. In humans hereditary defects in the NER pathway are linked to at least three diseases: xeroderma pigmentosum (XP), Cockayne syndrome (CS), and trichothiodystrophy (TTD). The repair of damaged DNA involves at least 30 polypeptides within two different sub-pathways of NER known as transcription-coupled repair (TCR-NER) and global genome repair (GGR-NER). TCR refers to the expedited repair of lesions located in the actively transcribed strand of genes by RNA polymerase II (RNAP II). In GGR-NER the first step of damage recognition involves XPC-hHR23B complex together with XPE complex (in prokaryotes, uvrAB complex). The following steps of GGR-NER and TCR-NER are similar.

Genes:
- EDI_254030: RING-box protein pip1 [K03868; EC 2.3.2.32]
- EDI_335130: cullin-4B [K10609]
- EDI_287870: DNA damage-binding protein [K10610]
- EDI_310510: UV excision repair protein rad23 [K10839]
- EDI_310540: transcription regulatory protein SNF2 [K10841]
- EDI_169920: DNA-directed RNA polymerase II subunit RPB1 [K03006; EC 2.7.7.6]
- EDI_248550: DNA-directed RNA polymerase II subunit RPB2 [K03010; EC 2.7.7.6]
- EDI_044160: DNA-directed RNA polymerase subunit D [K03011]
- EDI_338140: DNA-directed RNA polymerases I, II, and III subunit RPABC1 [K03013]
- EDI_088050: DNA-directed RNA polymerases I, II, and III subunit RPABC2 [K03014]
- EDI_320930: DNA-directed RNA polymerases I, II, and III subunit RPABC2 [K03014]
- EDI_076300: DNA-directed RNA polymerase II subunit RPB7 [K03015]
- EDI_259550: DNA-directed RNA polymerase subunit rpb8 [K03016]
- EDI_228230: DNA-directed RNA polymerase II subunit RPB9 [K03017]
- EDI_085890: DNA-directed RNA polymerase II subunit RPB11 [K03008]
- EDI_290250: DNA-directed RNA polymerase II subunit RPB11 [K03008]
- EDI_330910: hypothetical protein [K10842]
- EDI_083940: rad25/xp-B DNA repair helicase [K10843; EC 5.6.2.4]
- EDI_129110: DNA repair helicase rad3/xp-D [K10844; EC 5.6.2.3]
- EDI_241630: DNA repair helicase rad3/xp-D [K10844; EC 5.6.2.3]
- EDI_251510: TFIIH basal transcription factor complex p44 subunit [K03142]
- EDI_217990: RNA polymerase II transcription factor B subunit [K03143]
- EDI_202520: TFIIH basal transcription factor complex p52 subunit [K03144]
- EDI_008110: replication protein A 70 kDa DNA-binding subunit [K07466]
- EDI_195700: DNA repair endonuclease xp-f / mei-9 / rad1 [K10848; EC 3.1.-.-]
- EDI_012630: Mating-type switching protein swi10 [K10849]
- EDI_312660: Mating-type switching protein swi10 [K10849]
- EDI_244370: DNA polymerase delta catalytic subunit [K02327; EC 2.7.7.7]
- EDI_025100: DNA polymerase delta small subunit [K02328]
- EDI_119070: hypothetical protein [K02328]
- EDI_157510: proliferating cell nuclear antigen [K04802]
- EDI_036790: replication factor C large subunit [K10754]
- EDI_284960: replication factor C subunit [K10755]
- EDI_240710: replication factor C subunit [K10755]
- EDI_335770: replication factor C subunit [K10756]
- EDI_206280: replication factor C subunit [K10756]
- EDI_037120: replication factor C subunit [K10756]
- EDI_256030: hypothetical protein [K10756]
- EDI_260640: replication factor C subunit [K10756]
- EDI_053700: DNA ligase [K10747; EC 6.5.1.1, 6.5.1.6, 6.5.1.7]
